Organism: Eragrostis curvula
Source: MapMan bin assignment (PLAZA 5.0)

Component (2):
EJB05_20229, EJB05_20243

Regulator component (3):
EJB05_40364, EJB05_17134, EJB05_36468

MapMan bin: Protein homeostasis > ubiquitin-proteasome system > ubiquitin-fold protein conjugation > Cullin-based ubiquitylation complexes > CUL4-DDB1 E3 ubiquitin ligase complexes > substrate adaptor activities > COP1-SPA substrate adaptor subcomplex
Identifier: 19.2.2.8.3.4.4
Parent bin: Protein homeostasis > ubiquitin-proteasome system > ubiquitin-fold protein conjugation > Cullin-based ubiquitylation complexes > CUL4-DDB1 E3 ubiquitin ligase complexes > substrate adaptor activities
Child terms with annotated genes: Protein homeostasis > ubiquitin-proteasome system > ubiquitin-fold protein conjugation > Cullin-based ubiquitylation complexes > CUL4-DDB1 E3 ubiquitin ligase complexes > substrate adaptor activities > COP1-SPA substrate adaptor subcomplex > component COP1 (2); Protein homeostasis > ubiquitin-proteasome system > ubiquitin-fold protein conjugation > Cullin-based ubiquitylation complexes > CUL4-DDB1 E3 ubiquitin ligase complexes > substrate adaptor activities > COP1-SPA substrate adaptor subcomplex > regulator component SPA (3)
